A KEGG organism pathway
Organism: Sus scrofa (pig) (Eukaryotes > Animals > Mammals > Artiodactyla)
Genes are placed on KEGG's reference pathway by orthology. The organism may not use every step.

[Interactions and regulation (reference wiring, genes placed by orthology)]
  SHH inhibits PTCH1.
  TP53 has lost its interaction with CDKN1A, GADD45G/GADD45A/GADD45B, BAX, BAK1, DDB2 and POLK.
  SMO activates SUFU.
  SUFU has lost its interaction with GLI1/GLI2/GLI3.
  GLI1/GLI2/GLI3 induces expression of BMP2/BMP4, HHIP, GLI1, PTCH1/PTCH2 and WNT2 group (WNT2, WNT2B, WNT3A, WNT3, WNT4, WNT5B, WNT5A, WNT6, WNT7A, WNT7B, WNT8B, WNT8A, WNT9A, WNT9B, WNT10B, WNT10A, WNT11, WNT16, WNT1).
  WNT2 group activates FZD2 group (FZD2, FZD3, FZD4, FZD5, FZD8, FZD6, FZD7, FZD1, FZD10, FZD9).
  FZD2 group activates DVL1/DVL3/DVL2.
  DVL1/DVL3/DVL2 inhibits GSK3B.
  GSK3B inhibits CTNNB1.
  CTNNB1 activates TCF7 group (TCF7, TCF7L1, TCF7L2, LEF1).
  KIF7 binds SUFU.

[Genes]
  TP53 (397276): cellular tumor antigen p53 [K04451]
  CDKN1A (100152215): LOW QUALITY PROTEIN: cyclin-dependent kinase inhibitor 1 [K06625]
  GADD45G (100152997): growth arrest and DNA damage-inducible protein GADD45 gamma [K04402]
  GADD45A (733669): growth arrest and DNA damage-inducible protein GADD45 alpha [K04402]
  GADD45B (100621090): growth arrest and DNA damage-inducible protein GADD45 beta [K04402]
  BAX (396633): apoptosis regulator BAX isoform X1 [K02159]
  BAK1 (397543): bcl-2 homologous antagonist/killer isoform X2 [K14021]
  DDB2 (100513197): DNA damage-binding protein 2 isoform X2 [K10140]
  POLK (100518650): LOW QUALITY PROTEIN: DNA polymerase kappa [K03511; EC 2.7.7.7]
  SHH (100512749): sonic hedgehog protein preproprotein [K11988]
  PTCH1 (100627504): protein patched homolog 1 isoform X1 [K06225]
  SMO (100515110): smoothened homolog [K06226]
  KIF7 (100624604): kinesin-like protein KIF7 isoform X1 [K18806]
  SUFU (100155412): LOW QUALITY PROTEIN: suppressor of fused homolog [K06229]
  GLI1 (100520490): zinc finger protein GLI1 [K16797]
  GLI2 (100520334): zinc finger protein GLI2 [K16798]
  GLI3 (100516888): transcriptional activator GLI3 isoform X1 [K06230]
  BMP2 (100157103): bone morphogenetic protein 2 precursor [K21283]
  BMP4 (100113425): bone morphogenetic protein 4 precursor [K04662]
  HHIP (100525059): hedgehog-interacting protein isoform X1 [K06231]
  PTCH2 (100623280): protein patched homolog 2 isoform X1 [K11101]
  WNT1 (100525462): proto-oncogene Wnt-1 [K03209]
  WNT2 (100516839): protein Wnt-2 [K00182]
  WNT2B (100520560): protein Wnt-2b isoform X1 [K00182]
  WNT3A (100514950): protein Wnt-3a isoform X1 [K00312]
  WNT3 (100519512): proto-oncogene Wnt-3 isoform X1 [K00312]
  WNT4 (100327037): protein Wnt-4 [K00408]
  WNT5B (100516268): LOW QUALITY PROTEIN: protein Wnt-5b [K00444]
  WNT5A (100627056): protein Wnt-5a isoform X1 [K00444]
  WNT6 (100622044): protein Wnt-6 [K00445]
  WNT7A (100153445): protein Wnt-7a [K00572]
  WNT7B (100626947): protein Wnt-7b isoform X1 [K00572]
  WNT8B (100513655): protein Wnt-8b isoform X1 [K00714]
  WNT8A (100739710): protein Wnt-8a [K00714]
  WNT9A (100512949): protein Wnt-9a [K01064]
  WNT9B (100738655): protein Wnt-9b [K01064]
  WNT10B (100126276): protein Wnt-10b precursor [K01357]
  WNT10A (100623646): LOW QUALITY PROTEIN: protein Wnt-10a [K01357]
  WNT11 (100521912): protein Wnt-11 [K01384]
  WNT16 (100511484): protein Wnt-16 [K01558]
  FZD7 (100513691): frizzled-7 [K02432]
  FZD1 (110262227): frizzled-1 [K02432]
  FZD2 (100337669): frizzled-2 precursor [K02235]
  FZD3 (100153078): frizzled-3 isoform X1 [K02329]
  FZD4 (100520319): LOW QUALITY PROTEIN: frizzled-4 [K02354]
  FZD5 (100519058): frizzled-5 [K02375]
  FZD8 (110255708): LOW QUALITY PROTEIN: frizzled-8 [K02375]
  FZD6 (100157360): frizzled-6 precursor [K02376]
  FZD10 (100511782): frizzled-10 [K02842]
  FZD9 (100625784): frizzled-9 [K02842]
  DVL1 (100525170): segment polarity protein dishevelled homolog DVL-1 isoform X2 [K02353]
  DVL3 (100621038): segment polarity protein dishevelled homolog DVL-3 isoform X1 [K02353]
  DVL2 (100625452): LOW QUALITY PROTEIN: segment polarity protein dishevelled homolog DVL-2 [K02353]
  GSK3B (100126852): glycogen synthase kinase-3 beta [K03083; EC 2.7.11.26]
  AXIN1 (100523725): axin-1 isoform X1 [K02157]
  AXIN2 (100739604): axin-2 isoform X1 [K04385]
  APC (100517932): adenomatous polyposis coli protein [K02085]
  APC2 (100579172): adenomatous polyposis coli protein 2 [K02085]
  CTNNB1 (397657): catenin beta-1 [K02105]
  TCF7 (100512951): transcription factor 7 isoform X1 [K02620]
  TCF7L1 (100523899): LOW QUALITY PROTEIN: transcription factor 7-like 1 [K04490]
  TCF7L2 (100153922): transcription factor 7-like 2 isoform X26 [K04491]
  LEF1 (100170126): lymphoid enhancer-binding factor 1 [K04492]

[Compounds on the reference map, across all species]
Cholesterol

The pathway described above: Basal cell carcinoma - Sus scrofa (pig)
KEGG pathway ssc05217
Class: Human Diseases > Cancer: specific types

Cancer of the skin is the most common cancer in Caucasians and basal cell carcinomas (BCC) account for 90% of all skin cancers. The vast majority of BCC cases are sporadic, though there is a rare familial syndrome basal cell nevus syndrome (BCNS, or Gorlin syndrome) that predisposes to development of BCC. In addition, there is strong epidemiological and genetic evidence that demonstrates UV exposure as a risk factor of prime importance. The development of basal cell carcinoma is associated with constitutive activation of sonic hedgehog signaling. The mutations in SMOH, PTCH1, and SHH in BCCs result in continuous activation of target genes. At a cellular level, sonic hedgehog signaling promotes cell proliferation. Mutations in TP53 are also found with high frequency (>50%) in sporadic BCC.

[Related pathways]
  Cell cycle; p53 signaling pathway; Wnt signaling pathway; Hedgehog signaling pathway; TGF-beta signaling pathway

[References]
  Tilli CM et al. Molecular aetiology and pathogenesis of basal cell carcinoma. Br J Dermatol 152:1108-24 (2005) doi:10.1111/j.1365-2133.2005.06587.x
  Saldanha G et al. Basal cell carcinoma: a dermatopathological and molecular biological update. Br J Dermatol 148:195-202 (2003) doi:10.1046/j.1365-2133.2003.05151.x
  Daya-Grosjean L and Couve-Privat S. Sonic hedgehog signaling in basal cell carcinomas. Cancer Lett 225:181-92 (2005) doi:10.1016/j.canlet.2004.10.003
  Tsai KY and Tsao H. The genetics of skin cancer. Am J Med Genet C Semin Med Genet 131C:82-92 (2004) doi:10.1002/ajmg.c.30037
  Athar M et al. Hedgehog signalling in skin development and cancer. Exp Dermatol 15:667-77 (2006) doi:10.1111/j.1600-0625.2006.00473.x
  Rubin AI et al. Basal-cell carcinoma. N Engl J Med 353:2262-9 (2005) doi:10.1056/NEJMra044151
  Saldanha G. The Hedgehog signalling pathway and cancer.
  Saldanha G et al. Nuclear beta-catenin in basal cell carcinoma correlates with increased proliferation. Br J Dermatol 151:157-64 (2004) doi:10.1111/j.1365-2133.2004.06048.x
  Pasca di Magliano M and Hebrok M. Hedgehog signalling in cancer formation and maintenance. Nat Rev Cancer 3:903-11 (2003) doi:10.1038/nrc1229
  Reifenberger J et al. Somatic mutations in the PTCH, SMOH, SUFUH and TP53 genes in sporadic basal cell carcinomas. Br J Dermatol 152:43-51 (2005) doi:10.1111/j.1365-2133.2005.06353.x
  Cohen MM Jr. The hedgehog signaling network. Am J Med Genet A 123:5-28 (2003) doi:10.1002/ajmg.a.20495
  Yamazaki F et al. Immunohistochemical detection for nuclear beta-catenin in sporadic basal cell carcinoma. Br J Dermatol 145:771-7 (2001) doi:10.1046/j.1365-2133.2001.04468.x
  Erb P et al. Role of apoptosis in basal cell and squamous cell carcinoma formation. Immunol Lett 100:68-72 (2005) doi:10.1016/j.imlet.2005.06.008
  Toftgard R. Hedgehog signalling in cancer. Cell Mol Life Sci 57:1720-31 (2000) doi:10.1007/PL00000654
  Wu F et al. Hedgehog Signaling: From Basic Biology to Cancer Therapy. Cell Chem Biol 24:252-280 (2017) doi:10.1016/j.chembiol.2017.02.010
  Otsuka A et al. Hedgehog signaling in basal cell carcinoma. J Dermatol Sci 78:95-100 (2015) doi:10.1016/j.jdermsci.2015.02.007
